Organism: Papaver somniferum

Inferred computationally, by protein orthology, from the curated rice pathway; names of forms and residue numbers follow that pathway's proteins.

Steps, following the curated links (steps without a link are placed after those that make their inputs):

Reaction 1: G3P from DHAP
Inputs: DHAP + H+ + NAD(P)H
Outputs: G3P + NAD(P)+
Location: cytosol
Where:
  DHAP = glycerone phosphate(2-)
  G3P = sn-glycerol 3-phosphate(2-)

Reaction 2: Synthesis of 1-acyl-sn-glycerol-3-phosphate
Inputs: G3P + acyl-CoA
Outputs: 1-acyl LPA + CoA-SH
Location: cytosol
Catalyst: Homologues of Glycerol-3-phosphate-O-acyltransferase [endoplasmic reticulum membrane], glycerol-3-phosphate O-acyltransferase activity (EC 2.3.1.15)
Where:
  1-acyl LPA = 1-acyl-sn-glycerol 3-phosphate
  CoA-SH = coenzyme A(4-)
  Homologues of Glycerol-3-phosphate-O-acyltransferase = any of LOC113287854, LOC113304352

Reaction 3: Synthesis of phosphatidic acid
Inputs: 1-acyl LPA + acyl-CoA
Outputs: PA + CoA-SH
Location: cytosol
Catalyst: Homologues of 1-acylglycerol-3-phosphate acyltransferase [endoplasmic reticulum membrane], 1-acylglycerol-3-phosphate O-acyltransferase activity (EC 2.3.1.51)
Where:
  PA = phosphatidate(2-)
  Homologues of 1-acylglycerol-3-phosphate acyltransferase = any of LOC113323263, LOC113314385
Leads to: step 4

Reaction 4: CDP-DAG synthesis
Inputs: CTP [cytosol] + PA [cytosol]
Outputs: CDP-DAG [endoplasmic reticulum membrane] + PPi [cytosol]
Catalyst: LOC113302987 [endoplasmic reticulum membrane], phosphatidate cytidylyltransferase activity (EC 2.7.7.41)
Where:
  CDP-DAG = CDP-diacylglycerol(2-)
Leads on, in another pathway, to: CDP-diacylglycerol+glycerol-3-phosphate-->phosphatidylglycerol phosphate+CMP

Reaction 5: DHAP from G3P
Inputs: G3P + NAD(P)+
Outputs: DHAP + H+ + NAD(P)H
Location: cytosol
Catalyst: Homologues of Glycerol-3-phosphate dehydrogenase, glycerol-3-phosphate dehydrogenase [NAD(P)+] activity (EC 1.1.1.94)
Where:
  Homologues of Glycerol-3-phosphate dehydrogenase = any of LOC113293307, LOC113276516, LOC113278726, C5167_021844, C5167_021892, LOC113277271, LOC113274414

Reaction 6: Synthesis of phosphatidic acid
Inputs: 1-acyl-sn-glycerol-3-phosphate [chloroplast envelope] + acyl-CoA [chloroplast stroma]
Outputs: PA [chloroplast envelope] + CoA-SH [chloroplast stroma]
Catalyst: 1-acylglycerol-3-phosphate O-acyltransferase [chloroplast envelope], 1-acylglycerol-3-phosphate O-acyltransferase activity (EC 2.3.1.51)
Where:
  1-acylglycerol-3-phosphate O-acyltransferase = any of LOC113322058, LOC113289292

Reaction 7: Decarboxylation of phosphatidylserine
Inputs: PS [mitochondrial inner membrane]
Outputs: PE [mitochondrial inner membrane] + CO2 [mitochondrial matrix]
Catalyst: Phosphatidylserine decarboxylase [mitochondrial inner membrane], phosphatidylserine decarboxylase activity (EC 4.1.1.65)
Where:
  PS = 3-sn-phosphatidyl-L-serine
  PE = phosphatidylethanolamine zwitterion
  Phosphatidylserine decarboxylase = any of LOC113358229, LOC113284269

Participating genes (16): C5167_021844, C5167_021892, LOC113274414, LOC113276516, LOC113277271, LOC113278726, LOC113284269, LOC113287854, LOC113289292, LOC113293307, LOC113302987, LOC113304352, LOC113314385, LOC113322058, LOC113323263, LOC113358229

Pathway: Phospholipid biosynthesis I
Plant Reactome R-PSO-1119402; GO: phospholipid biosynthetic process (GO:0008654)

Part of: Fatty acid and lipid metabolism